Organism: Magnolia biondii
Source: MapMan bin assignment (PLAZA 5.0)

Ligase forming carbon-oxygen bond (2):
MBI01_g34891_MAGBIO, MBI12_g22457_MAGBIO

Ligase forming carbon-sulfur bond (4):
MBI06_g08463_MAGBIO MBI07_g23928_MAGBIO MBI16_g20826_MAGBIO MBI19_g03277_MAGBIO

Ligase forming carbon-carbon bond (6):
MBI09_g33490_MAGBIO, MBI12_g37797_MAGBIO, MBI16_g13372_MAGBIO, MBI18_g23640_MAGBIO, MBI18_g38234_MAGBIO, MBI18_g38235_MAGBIO

Ligase forming nitrogen-metal bond (1):
MBI06_g31399_MAGBIO

MapMan bin: Enzyme classification > EC_6 ligases
Identifier: 50.6
Parent bin: Enzyme classification
Child terms with annotated genes: Enzyme classification > EC_6 ligases > EC_6.1 ligase forming carbon-oxygen bond (2); Enzyme classification > EC_6 ligases > EC_6.2 ligase forming carbon-sulfur bond (4); Enzyme classification > EC_6 ligases > EC_6.4 ligase forming carbon-carbon bond (6); Enzyme classification > EC_6 ligases > EC_6.6 ligase forming nitrogen-metal bond (1)
